Organism: Vreelandella sedimenti. Proteins placed by automatic annotation (unreviewed entries).

Sub-pathway: prephenate from chorismate
Step 1 of 1: chorismate mutase (EC 5.4.99.5); prephenate dehydratase (EC 4.2.1.51). Genes: pheA (HZU72_10540, A0A7Z0SN50)
  chorismate = prephenate [RHEA:13897]
  prephenate + H(+) = 3-phenylpyruvate + CO2 + H2O [RHEA:21648]

Pathway: prephenate biosynthesis (metabolic intermediate biosynthesis) in Vreelandella sedimenti.
